Proline degradation in Ephemeroptericola cinctiostellae F02

Genome GCF_003339525.1 (Betaproteobacteria); 2 of 2 orthologous groups present.

- AdhE, Succinate-semialdehyde dehydrogenase (COG1012; EC 1.2.1.16): DTO96_RS00750 (WP_225972524.1, 492 aa), DTO96_RS02130 (WP_114561989.1, 483 aa), DTO96_RS03905 (WP_114562303.1, 499 aa), DTO96_RS06930 (WP_114562830.1, 484 aa), DTO96_RS08080 (WP_114563029.1, 469 aa), DTO96_RS08170 (WP_114563044.1, 506 aa), DTO96_RS08320 (WP_114563069.1, 476 aa), DTO96_RS08600 (WP_114563117.1, 486 aa), DTO96_RS08650 (WP_114563127.1, 484 aa), DTO96_RS08760 (WP_114563146.1, 498 aa)
- PutA, Proline dehydrogenase (COG0506; EC 1.5.5.2): DTO96_RS11105 (WP_114563559.1, 1220 aa)
